Fatty acid biosynthesis in Candidatus Blochmanniella floridana

Class: Lipid metabolism. Proteins placed by automatic annotation (unreviewed entries).

Member: enoyl-[acyl-carrier-protein] reductase (NADH) (EC 1.3.1.9). Genes: fabI (Bfl424, Q7VR06)
  a 2,3-saturated acyl-[ACP] + NAD(+) = a (2E)-enoyl-[ACP] + NADH + H(+) [RHEA:10240]
Member: 3-oxoacyl-[acyl-carrier-protein] reductase (EC 1.1.1.100). Genes: fabG (Bfl404, Q7VR20)
  a (3R)-hydroxyacyl-[ACP] + NADP(+) = a 3-oxoacyl-[ACP] + NADPH + H(+) [RHEA:17397]
Member: beta-ketoacyl-[acyl-carrier-protein] synthase I (EC 2.3.1.41). Genes: fabB (Bfl498, Q7VRU8)
  a fatty acyl-[ACP] + malonyl-[ACP] + H(+) = a 3-oxoacyl-[ACP] + holo-[ACP] + CO2 [RHEA:22836]
  (3Z)-decenoyl-[ACP] + malonyl-[ACP] + H(+) = 3-oxo-(5Z)-dodecenoyl-[ACP] + holo-[ACP] + CO2 [RHEA:54940]
Member: [acyl-carrier-protein] S-malonyltransferase (EC 2.3.1.39). Genes: fabD (Bfl405, Q7VR19)
  holo-[ACP] + malonyl-CoA = malonyl-[ACP] + CoA [RHEA:41792]
Other members. Genes: accB (Bfl292, Q7VRC6)
